A KEGG organism pathway
Organism: Mannheimia pernigra 17CN0883 (Prokaryotes > Bacteria > other Gammaproteobacteria > Mannheimia)
Derived from the reference map by orthology, which does not show that the pathway is active here.

## Genes
- nth (HV560_06605): endonuclease III [K10773; EC 3.2.2.-, 4.2.99.18]
- ung (HV560_09245): uracil-DNA glycosylase [K03648; EC 3.2.2.27]
- mutY (HV560_03025): A/G-specific adenine glycosylase [K03575; EC 3.2.2.31]
- mutM (HV560_00790): bifunctional DNA-formamidopyrimidine glycosylase/DNA-(apurinic or apyrimidinic site) lyase [K10563; EC 3.2.2.23, 4.2.99.18]
- HV560_03660: DNA-3-methyladenine glycosylase I [K01246; EC 3.2.2.20]
- xthA (HV560_05820): exodeoxyribonuclease III [K01142; EC 3.1.11.2]
- nfo (HV560_09265): deoxyribonuclease IV [K01151; EC 3.1.21.2]
- polA (HV560_08170): DNA polymerase I [K02335; EC 2.7.7.7]
- recJ (HV560_07305): single-stranded-DNA-specific exonuclease RecJ [K07462; EC 3.1.-.-]
- ligA (HV560_10155): NAD-dependent DNA ligase LigA [K01972; EC 6.5.1.2]

This pathway is Base excision repair - Mannheimia pernigra 17CN0883.
KEGG pathway mpeg03410
Class: Genetic Information Processing > Replication and repair
